Organism: Treponema berlinense. Proteins placed by automatic annotation (unreviewed entries).

Other members. Genes: SAMN02745152_00185 (A0A1T4KJP1)

Pathway: L-phenylalanine biosynthesis (amino-acid biosynthesis) in Treponema berlinense.
